MapMan bin: Protein homeostasis > ubiquitin-proteasome system > ubiquitin-fold protein conjugation > ubiquitin conjugation (ubiquitylation)
Species: Schrenkiella parvula
Database: MapMan bin assignment (PLAZA 5.0)
Identifier: 19.2.2.1
Parent bin: Protein homeostasis > ubiquitin-proteasome system > ubiquitin-fold protein conjugation
Child terms with annotated genes: Protein homeostasis > ubiquitin-proteasome system > ubiquitin-fold protein conjugation > ubiquitin conjugation (ubiquitylation) > ubiquitin-fold protein (UBQ) (1); Protein homeostasis > ubiquitin-proteasome system > ubiquitin-fold protein conjugation > ubiquitin conjugation (ubiquitylation) > ubiquitin-activating E1 protein (UBA) (2); Protein homeostasis > ubiquitin-proteasome system > ubiquitin-fold protein conjugation > ubiquitin conjugation (ubiquitylation) > ubiquitin-conjugating E2 protein (UBC) (17); Protein homeostasis > ubiquitin-proteasome system > ubiquitin-fold protein conjugation > ubiquitin conjugation (ubiquitylation) > ubiquitin-ligase E3 activities (268); Protein homeostasis > ubiquitin-proteasome system > ubiquitin-fold protein conjugation > ubiquitin conjugation (ubiquitylation) > polyubiquitination (12); Protein homeostasis > ubiquitin-proteasome system > ubiquitin-fold protein conjugation > ubiquitin conjugation (ubiquitylation) > ubiquitin receptor regulatory protein (DA1) (5)

Protein homeostasis > ubiquitin-proteasome system > ubiquitin-fold protein conjugation > ubiquitin conjugation (ubiquitylation) > ubiquitin-fold protein (UBQ) (1):
Sp6g39490

Protein homeostasis > ubiquitin-proteasome system > ubiquitin-fold protein conjugation > ubiquitin conjugation (ubiquitylation) > ubiquitin-activating E1 protein (UBA) (2):
Sp4g12690, Sp6g36400

Protein homeostasis > ubiquitin-proteasome system > ubiquitin-fold protein conjugation > ubiquitin conjugation (ubiquitylation) > ubiquitin-conjugating E2 protein (UBC) (17):
Sp2g13870, Sp1g15410, Sp5g30590, Sp3g15220, Sp6g37750, SpUn0010_0080, Sp7g14760, Sp5g24910, Sp6g13010, Sp2g07750, Sp1g15030, Sp1g12770, Sp7g00600, Sp1g33870, Sp5g33880, Sp4g28090, Sp7g34070

Protein homeostasis > ubiquitin-proteasome system > ubiquitin-fold protein conjugation > ubiquitin conjugation (ubiquitylation) > ubiquitin-ligase E3 activities (268):
Sp1g01610, Sp1g02370, Sp1g03170, Sp1g04710, Sp1g04720, Sp1g09210, Sp1g11320, Sp1g11720, Sp1g12540, Sp1g12610, Sp1g15270, Sp1g16030, Sp1g17210, Sp1g18480, Sp1g18520, Sp1g19980, Sp1g19990, Sp1g20000, Sp1g20010, Sp1g20480, Sp1g21260, Sp1g21990, Sp1g23240, Sp1g23360, Sp1g23440,
Sp1g24090, Sp1g25290, Sp1g28370, Sp1g28520, Sp1g28560, Sp1g28930, Sp1g30080, Sp1g33980, Sp1g36090, Sp1g36100, Sp1g36680, Sp1g37170, Sp1g38040, Sp1g39290, Sp1g39770, Sp1g40310, Sp1g40600, Sp1g40910, Sp1g41140, Sp1g41460, Sp2g00790, Sp2g00850, Sp2g01410, Sp2g04480, Sp2g07690,
Sp2g08300, Sp2g09880, Sp2g11480, Sp2g12740, Sp2g13185, Sp2g14000, Sp2g16830, Sp2g17850, Sp2g20640, Sp2g22580, Sp2g25640, Sp2g25730, Sp2g26050, Sp2g26300, Sp2g27040, Sp2g27720, Sp2g28000, Sp2g28280, Sp2g29320, Sp2g30530, Sp2g30610, Sp3g00400, Sp3g01870, Sp3g02530, Sp3g04050,
Sp3g04390, Sp3g05090, Sp3g05240, Sp3g06300, Sp3g06310, Sp3g08100, Sp3g08110, Sp3g10070, Sp3g11060, Sp3g11620, Sp3g12540, Sp3g12630, Sp3g13270, Sp3g14990, Sp3g15400, Sp3g16770, Sp3g16850, Sp3g16860, Sp3g17020, Sp3g17440, Sp3g17930, Sp3g17970, Sp3g18410, Sp3g20940, Sp3g27200,
Sp3g28780, Sp3g29350, Sp3g29940, Sp3g30810, Sp3g31140, Sp3g32140, Sp3g33350, Sp3g33900, Sp4g02200, Sp4g02720, Sp4g04530, Sp4g04580, Sp4g06090, Sp4g07320, Sp4g10760, Sp4g11660, Sp4g11670, Sp4g13970, Sp4g14160, Sp4g16350, Sp4g17270, Sp4g17280, Sp4g17530, Sp4g17640, Sp4g18160,
Sp4g18180, Sp4g18730, Sp4g19460, Sp4g21980, Sp4g23160, Sp4g24250, Sp4g24260, Sp4g24510, Sp4g24520, Sp4g26480, Sp4g27030, Sp4g27830, Sp4g28220, Sp4g29500, Sp4g29640, Sp5g00470, Sp5g00830, Sp5g01580, Sp5g01650, Sp5g01940, Sp5g02190, Sp5g03000, Sp5g04680, Sp5g04690, Sp5g05980,
Sp5g07650, Sp5g08930, Sp5g09230, Sp5g09850, Sp5g12280, Sp5g13940, Sp5g14140, Sp5g14330, Sp5g14600, Sp5g14610, Sp5g15060, Sp5g15170, Sp5g15900, Sp5g15910, Sp5g20190, Sp5g21600, Sp5g21605, Sp5g22540, Sp5g22810, Sp5g23070, Sp5g24080, Sp5g24390, Sp5g26190, Sp5g27290, Sp5g27310,
Sp5g27380, Sp5g28950, Sp5g29530, Sp5g29570, Sp5g30000, Sp5g30120, Sp5g31540, Sp5g31570, Sp5g33520, Sp5g34160, Sp5g34430, Sp5g35210, Sp5g35410, Sp6g00370, Sp6g01960, Sp6g03040, Sp6g03530, Sp6g04210, Sp6g04940, Sp6g05790, Sp6g06090, Sp6g07260, Sp6g08410, Sp6g08420, Sp6g08430,
Sp6g10940, Sp6g13610, Sp6g14370, Sp6g14380, Sp6g15280, Sp6g17820, Sp6g18170, Sp6g19420, Sp6g19430, Sp6g20280, Sp6g20490, Sp6g21250, Sp6g21870, Sp6g22150, Sp6g25300, Sp6g25620, Sp6g26620, Sp6g29600, Sp6g31880, Sp6g32800, Sp6g33070, Sp6g33080, Sp6g34140, Sp6g35620, Sp6g36370,
Sp6g37090, Sp6g39520, Sp6g39540, Sp6g39710, Sp6g40800, Sp7g00550, Sp7g00980, Sp7g01700, Sp7g01890, Sp7g04010, Sp7g04030, Sp7g04040, Sp7g04090, Sp7g05350, Sp7g12440, Sp7g14470, Sp7g16180, Sp7g16200, Sp7g16940, Sp7g18240, Sp7g18300, Sp7g21970, Sp7g23250, Sp7g24300, Sp7g24540,
Sp7g25410, Sp7g25850, Sp7g26230, Sp7g26330, Sp7g26870, Sp7g28280, Sp7g29310, Sp7g30370, Sp7g31300, Sp7g31770, Sp7g32160, Sp7g33260, Sp7g33620, Sp7g34200, Sp7g35780, Sp7g37170, SpUn0010_0020, SpUn0331_0010

Protein homeostasis > ubiquitin-proteasome system > ubiquitin-fold protein conjugation > ubiquitin conjugation (ubiquitylation) > polyubiquitination (12):
Sp1g20720, Sp1g23240, Sp2g27040, Sp3g00400, Sp5g07090, Sp5g09750, Sp5g15220, Sp5g22810, Sp5g25840, Sp5g34430, Sp6g20970, Sp6g29600

Protein homeostasis > ubiquitin-proteasome system > ubiquitin-fold protein conjugation > ubiquitin conjugation (ubiquitylation) > ubiquitin receptor regulatory protein (DA1) (5):
- Sp1g17180
- Sp2g30060
- Sp2g30080
- Sp4g22110
- Sp7g34510
